DUMP biosynthesis in Amycolatopsis suaedae

Class: Pyrimidine metabolism. Proteins placed by automatic annotation (unreviewed entries).

Sub-pathway: dUMP from dCTP
Step 1 of 1: dCTP deaminase (dUMP-forming) (EC 3.5.4.30). Genes: dcd (EWH70_04545, A0A4Q7JEL0)
  dCTP + 2 H2O = dUMP + NH4(+) + diphosphate [RHEA:19205]

Sub-pathway: dUMP from dCTP (dUTP route)
Step 2 of 2: dUTP diphosphatase (EC 3.6.1.23). Genes: dut (EWH70_15395, A0A4Q7J8B4)
  dUTP + H2O = dUMP + diphosphate + H(+) [RHEA:10248]
